Regulon: Carubv10015558m.g targets
Species: Capsella rubella
Database: PlantRegMap
Method: promoter scan with the factor's binding motif, no further support

Genes with the motif in their promoter (195):
Carubv10000007m.g, Carubv10000072m.g, Carubv10000192m.g, Carubv10000351m.g, Carubv10000366m.g, Carubv10000369m.g, Carubv10000396m.g, Carubv10000429m.g, Carubv10000487m.g, Carubv10000640m.g, Carubv10000775m.g, Carubv10000893m.g, Carubv10000953m.g, Carubv10001258m.g, Carubv10001668m.g, Carubv10001719m.g, Carubv10001786m.g, Carubv10001978m.g, Carubv10002325m.g, Carubv10002502m.g, Carubv10002939m.g, Carubv10003095m.g, Carubv10003136m.g, Carubv10003146m.g, Carubv10003445m.g,
Carubv10003622m.g, Carubv10003711m.g, Carubv10003730m.g, Carubv10004039m.g, Carubv10004530m.g, Carubv10004662m.g, Carubv10004836m.g, Carubv10005025m.g, Carubv10005144m.g, Carubv10005183m.g, Carubv10005548m.g, Carubv10005688m.g, Carubv10005819m.g, Carubv10006086m.g, Carubv10006157m.g, Carubv10006187m.g, Carubv10006253m.g, Carubv10006267m.g, Carubv10006427m.g, Carubv10006527m.g, Carubv10006874m.g, Carubv10007244m.g, Carubv10007429m.g, Carubv10007457m.g, Carubv10007477m.g,
Carubv10007489m.g, Carubv10007543m.g, Carubv10007579m.g, Carubv10007845m.g, Carubv10007895m.g, Carubv10008332m.g, Carubv10008455m.g, Carubv10008457m.g, Carubv10008467m.g, Carubv10008491m.g, Carubv10008833m.g, Carubv10008957m.g, Carubv10009111m.g, Carubv10009303m.g, Carubv10009441m.g, Carubv10009490m.g, Carubv10009503m.g, Carubv10009527m.g, Carubv10009714m.g, Carubv10009730m.g, Carubv10009914m.g, Carubv10010004m.g, Carubv10010111m.g, Carubv10010125m.g, Carubv10010148m.g,
Carubv10010620m.g, Carubv10010675m.g, Carubv10010919m.g, Carubv10011434m.g, Carubv10011492m.g, Carubv10011807m.g, Carubv10011949m.g, Carubv10011952m.g, Carubv10012003m.g, Carubv10012239m.g, Carubv10012783m.g, Carubv10012811m.g, Carubv10012827m.g, Carubv10012885m.g, Carubv10012922m.g, Carubv10013017m.g, Carubv10013037m.g, Carubv10013043m.g, Carubv10013044m.g, Carubv10013190m.g, Carubv10013191m.g, Carubv10013242m.g, Carubv10013503m.g, Carubv10013556m.g, Carubv10013620m.g,
Carubv10013702m.g, Carubv10013852m.g, Carubv10013900m.g, Carubv10014108m.g, Carubv10014618m.g, Carubv10014640m.g, Carubv10014773m.g, Carubv10014949m.g, Carubv10015108m.g, Carubv10015247m.g, Carubv10015282m.g, Carubv10015414m.g, Carubv10015545m.g, Carubv10015718m.g, Carubv10015791m.g, Carubv10015810m.g, Carubv10016194m.g, Carubv10016334m.g, Carubv10016345m.g, Carubv10016384m.g, Carubv10016630m.g, Carubv10016636m.g, Carubv10016892m.g, Carubv10016934m.g, Carubv10017065m.g,
Carubv10017231m.g, Carubv10017320m.g, Carubv10017422m.g, Carubv10017641m.g, Carubv10017766m.g, Carubv10017943m.g, Carubv10017960m.g, Carubv10018386m.g, Carubv10018541m.g, Carubv10018754m.g, Carubv10018863m.g, Carubv10019046m.g, Carubv10019450m.g, Carubv10019554m.g, Carubv10019695m.g, Carubv10020204m.g, Carubv10020268m.g, Carubv10020318m.g, Carubv10020403m.g, Carubv10020512m.g, Carubv10020641m.g, Carubv10020665m.g, Carubv10020803m.g, Carubv10020839m.g, Carubv10020958m.g,
Carubv10021478m.g, Carubv10021505m.g, Carubv10021536m.g, Carubv10021566m.g, Carubv10022278m.g, Carubv10022301m.g, Carubv10022695m.g, Carubv10022759m.g, Carubv10022831m.g, Carubv10022843m.g, Carubv10023110m.g, Carubv10023421m.g, Carubv10023448m.g, Carubv10023554m.g, Carubv10023568m.g, Carubv10024053m.g, Carubv10024114m.g, Carubv10024121m.g, Carubv10024208m.g, Carubv10024240m.g, Carubv10024245m.g, Carubv10024320m.g, Carubv10024661m.g, Carubv10025007m.g, Carubv10025423m.g,
Carubv10025440m.g, Carubv10025492m.g, Carubv10025540m.g, Carubv10025580m.g, Carubv10025581m.g, Carubv10025883m.g, Carubv10026124m.g, Carubv10026176m.g, Carubv10026328m.g, Carubv10026413m.g, Carubv10026490m.g, Carubv10026655m.g, Carubv10026799m.g, Carubv10027047m.g, Carubv10027168m.g, Carubv10027387m.g, Carubv10027643m.g, Carubv10027723m.g, Carubv10028187m.g, Carubv10028646m.g
